# Lipid metabolism > fatty acid biosynthesis > plastidial fatty acid synthase (ptFAS) system

Organism: Prasinoderma coloniale
Source: MapMan bin assignment (PLAZA 5.0)

Lipid metabolism > fatty acid biosynthesis > plastidial fatty acid synthase (ptFAS) system > acyl carrier protein (ptACP) (1):
- PRCOL_00004879

Lipid metabolism > fatty acid biosynthesis > plastidial fatty acid synthase (ptFAS) system > ketoacyl-ACP synthase (ptKAS) activities (2):
PRCOL_00000872 PRCOL_00005527

Lipid metabolism > fatty acid biosynthesis > plastidial fatty acid synthase (ptFAS) system > hydroxyacyl-ACP dehydratase (ptHD) (1):
PRCOL_00002661

Lipid metabolism > fatty acid biosynthesis > plastidial fatty acid synthase (ptFAS) system > ketoacyl-ACP reductase (KAR) (1):
PRCOL_00006078

Lipid metabolism > fatty acid biosynthesis > plastidial fatty acid synthase (ptFAS) system > enoyl-ACP reductase (ER) (1):
PRCOL_00004372

Identifier: 5.1.4
Parent bin: Lipid metabolism > fatty acid biosynthesis
Child terms with annotated genes: Lipid metabolism > fatty acid biosynthesis > plastidial fatty acid synthase (ptFAS) system > acyl carrier protein (ptACP) (1); Lipid metabolism > fatty acid biosynthesis > plastidial fatty acid synthase (ptFAS) system > ketoacyl-ACP synthase (ptKAS) activities (2); Lipid metabolism > fatty acid biosynthesis > plastidial fatty acid synthase (ptFAS) system > hydroxyacyl-ACP dehydratase (ptHD) (1); Lipid metabolism > fatty acid biosynthesis > plastidial fatty acid synthase (ptFAS) system > ketoacyl-ACP reductase (KAR) (1); Lipid metabolism > fatty acid biosynthesis > plastidial fatty acid synthase (ptFAS) system > enoyl-ACP reductase (ER) (1)
